Propanoyl-CoA degradation in Limimaricola soesokkakensis

Class: Metabolic intermediate metabolism. Proteins placed by automatic annotation (unreviewed entries).

Sub-pathway: succinyl-CoA from propanoyl-CoA
Step 1 of 3: propionyl-CoA carboxylase (EC 6.4.1.3). Genes: CLV79_11489 (A0A1X6Z3Z2)
  propanoyl-CoA + hydrogencarbonate + ATP = (S)-methylmalonyl-CoA + ADP + phosphate + H(+) [RHEA:23720]
